L-methionine biosynthesis via de novo pathway in Propithecus coquereli

Class: Amino-acid biosynthesis. Proteins placed by automatic annotation (unreviewed entries).

Sub-pathway: L-methionine from L-homocysteine (BhmT route)
Step 1 of 1: betaine--homocysteine S-methyltransferase (EC 2.1.1.5). Genes: ENSPCOG00000000488.1 (A0A2K6EES5)
  L-homocysteine + glycine betaine = N,N-dimethylglycine + L-methionine [RHEA:22336]

Sub-pathway: L-methionine from L-homocysteine (MetH route)
Step 1 of 1: methionine synthase (EC 2.1.1.13). Genes: ENSPCOG00000027883.1 (A0A2K6GVM6)
  (6S)-5-methyl-5,6,7,8-tetrahydrofolate + L-homocysteine = (6S)-5,6,7,8-tetrahydrofolate + L-methionine [RHEA:11172]

Not placed at a step:
Other members. Genes: ENSPCOG00000027821.1 (A0A2K6GVE7)
